Organism: Swingsia samuiensis AH83, genome GCF_006542355.1 (Alphaproteobacteria); 4 of 10 orthologous groups of one pathway present.

- AcoB, Pyruvate/2-oxoglutarate/acetoin dehydrogenase complex, dehydrogenase (E1) component, beta subunit (COG0022; EC 1.2.4.1): E3D00_RS09820 (WP_141462144.1, 457 aa)
- AceF, Pyruvate/2-oxoglutarate dehydrogenase complex, dihydrolipoamide acyltransferase (E2) component (COG0508; EC 2.3.1.12): E3D00_RS04535 (WP_141460338.1, 379 aa), E3D00_RS09820 (WP_141462144.1, 457 aa), E3D00_RS09825 (WP_141462145.1, 407 aa)
- AcoA, TPP-dependent pyruvate or acetoin dehydrogenase subunit alpha (COG1071; EC 1.2.4.1): E3D00_RS09815 (WP_141462142.1, 334 aa)
- PDC1, TPP-dependent 2-oxoacid decarboxylase, includes indolepyruvate decarboxylase (COG3961; EC 4.1.1.1): E3D00_RS04575 (WP_141460354.1, 562 aa)
Not found in this genome: PorA (COG0674), PorB (COG1013), PorG (COG1014), PorD (COG1144), PflD (COG1882), AceE (COG2609)

Pathway or system: Pyruvate oxidation.
